MapMan bin: Nucleotide metabolism > purines > salvage pathway > adenine phosphoribosyltransferase
Species: Carpinus fangiana
Database: MapMan bin assignment (PLAZA 5.0)
Identifier: 6.1.3.1
Parent bin: Nucleotide metabolism > purines > salvage pathway

Genes assigned to this bin (4):
Cfa019249, Cfa013132, Cfa023679, Cfa013679
